shisonin biosynthesis

Organism: Brassica oleracea var. oleracea
Source: Boleracea_oleraceaCyc enzyme list, placed on PMN pathways by enzyme name (computationally predicted pathway/genome database)

Identifier: PWY-5284
Pathway class: Anthocyanin Biosynthesis
Expected taxonomic range: Magnoliopsida
Expected taxonomic range: Magnoliopsida
References: PMID 10066805, 11130659, 11809447, 12590125, 10845463, 12578391

Summary (from the reference record of this pathway):
General background: Acetylated anthocyanins have been identified in a wide variety of flowering plants contributing to the coloration of flowers [PMID 10066805] [PMID 10845463], UV protection and defense [PMID 11130659]. It has been found that anthocyanins exposed to UV irradiation are quite stable in neutral aqueous solutions supporting their biological role in blooming tissues under solar radiation. However, a change in pH or a decreasing number of molecular associations (e.g. acylation) causes the isomerization of the usually predominant E-isomers into their Z-configured counterparts which may affect their further conversion in the pathway. The color-stabilizing effect of acetylated anthocyanins has been investigated with regard to their possible usage as food colorants. Moreover, in dye-sensitized solar cells shisonin has been used as a coating pigment that contributes to light energy harvesting. Shisonin (this pathway), a mono-malonylated anthocyanin, has been found in high amounts in Labiatae. Together with the bi-malonylated anthocyanin salvianin (salvianin biosynthesis) shisonin constitutes a major flower pigment in that genus [PMID 11809447]. Both anthocyanins occur predominantly in different species, i.e. shisonin in Perilla [PMID 12590125] and salvianin in Salvia and share key enzymatic steps of their respective biosyntheses comprising glucosylation and aromatic and aliphatic acylation. About the pathway: Cyanidin 3-O-β-D-glucoside represents the starting compound that is 5-O-glucosylated [PMID 10066805] to yield cyanidin-3,5-diglucoside. The formation of shisonin, the precursor for the aliphatic acylation with malonyl-CoA to form malonylshisonin is carried out via 3-aromatic acylation with p-coumaric acid [PMID 10845463]. The exact biosynthetic route towards shisonin is still a matter of debate and the succession of 5-O-glucosylation and 3-O-acylation remains to be demonstrated. However, it has been experimentally verified that the involved enzymes, i.e. anthocyanin 5-O-glucosidase and anthocyanidin 3-aromatic acyltransferase, accept the various intermediates in both branches [PMID 10066805] Both enzymes, the 3-aromatic acyltransferase and the anthocyanin-5-O-glucoside-6'''-O-malonyltransferase [PMID 12578391] that produces malonylshisonin express high affinities towards both pelargonidin (salvianin biosynthesis) and cyanidin (shisonin biosynthesis) derived anthocyanidin intermediates forming the corresponding aromatic and aliphatic acylated compounds. Interestingly, metabolic profiling of two chemo-varietal forms of Perilla, a green and a red form, revealed that only the red form accumulates malonylshisonin. The occurrence of other primary and secondary metabolites had not been influenced indicating that specific genes encoding anthocyanin biosynthesis and regulatory proteins such as Myb and bHLH transcribtion factors account for the difference in anthocyanin production between those two anthocyanin-chemotypes of Perilla [PMID 12590125].

Reaction steps:
1. (E)-4-coumaroyl-CoA + cyanidin-3-O-β-D-glucoside => cyanidin 3-(p-coumaroyl)-glucoside + coenzyme A (EC 2.3.1.215; RXN-8204)
   no enzyme is linked to this step in the database
2. UDP-α-D-glucose + cyanidin 3-(p-coumaroyl)-glucoside => shisonin + UDP (EC 2.4.1; RXN-8205)
   no enzyme is linked to this step in the database
3. cyanidin-3-O-β-D-glucoside + UDP-α-D-glucose => cyanidin 3,5-di-O-β-D-glucoside + UDP (EC 2.4.1.298; RXN-8169)
   enzyme: cyanidin 5-O-glucosyltransferase, encoded by Bo8g040780
4. (E)-4-coumaroyl-CoA + cyanidin 3,5-di-O-β-D-glucoside => shisonin + coenzyme A (EC 2.3.1; RXN-8170)
   no enzyme is linked to this step in the database
5. shisonin + malonyl-CoA => malonylshisonin + coenzyme A (EC 2.3.1.172; RXN-8171)
   no enzyme is linked to this step in the database
   follows step 2

Genes (1): Bo8g040780
